MapMan bin: RNA biosynthesis > transcriptional regulation > MYB  transcription factor superfamily
Species: Utricularia gibba
Database: MapMan bin assignment (PLAZA 5.0)
Identifier: 15.5.2
Parent bin: RNA biosynthesis > transcriptional regulation
Child terms with annotated genes: RNA biosynthesis > transcriptional regulation > MYB  transcription factor superfamily > transcription factor (MYB) (75); RNA biosynthesis > transcriptional regulation > MYB  transcription factor superfamily > transcription factor (MYB-related) (40); RNA biosynthesis > transcriptional regulation > MYB  transcription factor superfamily > transcription factor (GARP) (38); RNA biosynthesis > transcriptional regulation > MYB  transcription factor superfamily > transcription factor (REVEILLE) (9)

RNA biosynthesis > transcriptional regulation > MYB  transcription factor superfamily > transcription factor (MYB) (75):
unitig_699.g19603, unitig_52.g17167, unitig_747.g21976, unitig_749.g13552, unitig_0.g2587, unitig_22.g6586, unitig_749.g13225, unitig_899.g15002, unitig_0.g2524, unitig_26.g9411, unitig_61.g26421, unitig_22.g6526, unitig_747.g21180, unitig_22.g6347, unitig_8.g5035, unitig_61.g26352, unitig_8.g3253, unitig_37.g12409, unitig_62.g23690, unitig_749.g13612, unitig_8.g3094, unitig_899.g15219, unitig_736.g22355, unitig_749.g13823, unitig_21.g20387,
unitig_578.g16542, unitig_899.g15503, unitig_8.g3193, unitig_21.g20492, unitig_37.g12951, unitig_0.g569, unitig_22.g5441, unitig_21.g20733, unitig_32.g11182, unitig_899.g15482, unitig_0.g1584, unitig_749.g13611, unitig_747.g21775, unitig_21.g20647, unitig_8.g2985, unitig_32.g11081, unitig_899.g15609, unitig_8.g3462, unitig_1.g29360, unitig_749.g13218, unitig_736.g22555, unitig_21.g20856, unitig_0.g1402, unitig_0.g1242, unitig_746.g26765,
unitig_37.g12668, unitig_52.g17599, unitig_0.g1322, unitig_0.g2646, unitig_52.g17468, unitig_26.g9645, unitig_22.g5244, unitig_26.g8804, unitig_85.g27299, unitig_21.g20657, unitig_0.g682, unitig_744.g24148, unitig_22.g6511, unitig_744.g24071, unitig_46.g18213, unitig_736.g22232, unitig_27.g25051, unitig_26.g9410, unitig_747.g21783, unitig_26.g9307, unitig_747.g21772, unitig_899.g15526, unitig_37.g12920, unitig_21.g20419, unitig_0.g582

RNA biosynthesis > transcriptional regulation > MYB  transcription factor superfamily > transcription factor (MYB-related) (40):
- unitig_0.g1051
- unitig_0.g2102
- unitig_0.g2511
- unitig_21.g20159
- unitig_21.g20782
- unitig_22.g5172
- unitig_22.g5219
- unitig_22.g5619
- unitig_22.g6922
- unitig_26.g10033
- unitig_26.g10034
- unitig_26.g10203
- unitig_26.g8793
- unitig_26.g9106
- unitig_26.g9631
- unitig_27.g24824
- unitig_32.g10947
- unitig_32.g11505
- unitig_37.g12015
- unitig_37.g12532
- unitig_578.g16385
- unitig_61.g26179
- unitig_62.g23306
- unitig_699.g19175
- unitig_699.g19384
- unitig_699.g19637
- unitig_744.g24527
- unitig_744.g24600
- unitig_744.g24632
- unitig_748.g7013
- unitig_749.g13685
- unitig_749.g13763
- unitig_749.g13764
- unitig_8.g2943
- unitig_8.g3233
- unitig_8.g3432
- unitig_8.g3593
- unitig_8.g3690
- unitig_85.g27352
- unitig_899.g14806

RNA biosynthesis > transcriptional regulation > MYB  transcription factor superfamily > transcription factor (GARP) (38):
unitig_699.g19646, unitig_748.g8628, unitig_27.g25244, unitig_578.g16767, unitig_62.g23330, unitig_748.g7025, unitig_699.g19894, unitig_26.g10056, unitig_699.g19317, unitig_578.g16024, unitig_37.g12193, unitig_85.g27366, unitig_22.g5292, unitig_749.g14299, unitig_32.g11076, unitig_32.g11066, unitig_22.g5613, unitig_699.g19516, unitig_32.g11408, unitig_0.g2641, unitig_744.g24529, unitig_32.g10723, unitig_32.g11786, unitig_21.g20229, unitig_26.g10241,
unitig_748.g7616, unitig_749.g14157, unitig_748.g8454, unitig_899.g14427, unitig_746.g26674, unitig_22.g5509, unitig_37.g12847, unitig_8.g3739, unitig_748.g7852, unitig_8.g4966, unitig_578.g15825, unitig_22.g5187, unitig_0.g715

RNA biosynthesis > transcriptional regulation > MYB  transcription factor superfamily > transcription factor (REVEILLE) (9):
unitig_0.g1765, unitig_0.g2640, unitig_0.g693, unitig_22.g5436, unitig_22.g6823, unitig_747.g21860, unitig_748.g7020, unitig_8.g3406, unitig_8.g4997
